Gluconeogenesis in Pedobacter frigiditerrae

Class: Carbohydrate biosynthesis. Proteins placed by automatic annotation (unreviewed entries).

Member: glucose-6-phosphate isomerase (EC 5.3.1.9). Genes: pgi (EZ428_00750, A0A4R0N229)
  alpha-D-glucose 6-phosphate = beta-D-fructose 6-phosphate [RHEA:11816]
Member: triose-phosphate isomerase (EC 5.3.1.1). Genes: tpiA (EZ428_15500, A0A4R0MQG7)
  D-glyceraldehyde 3-phosphate = dihydroxyacetone phosphate [RHEA:18585]
Member: phosphoenolpyruvate carboxykinase (ATP) (EC 4.1.1.49). Genes: pckA (EZ428_04615, A0A4R0N3W6)
  oxaloacetate + ATP = phosphoenolpyruvate + ADP + CO2 [RHEA:18617]
